Organism: Naematelia encephala. Proteins placed by automatic annotation (unreviewed entries).

Other members. Genes: BCR39DRAFT_249818 (A0A1Y2AWB7), BCR39DRAFT_530965 (A0A1Y2B4K3), BCR39DRAFT_508662 (A0A1Y2BKL3)

Pathway: cellulose degradation (glycan metabolism) in Naematelia encephala.
